# Protein modification > acetylation > NatA N-terminal acetylase complex > catalytic component NAA10

Organism: Oryza alta
Source: MapMan bin assignment (PLAZA 5.0)

Genes assigned to this bin (2):
- GWHGAZTO045705
- GWHGAZTO031676

Identifier: 18.2.1.1
Parent bin: Protein modification > acetylation > NatA N-terminal acetylase complex
